Organism: Halosimplex litoreum. Proteins placed by automatic annotation (unreviewed entries).

Sub-pathway: L-homocysteine from S-adenosyl-L-homocysteine
Step 1 of 1: adenosylhomocysteinase (EC 3.13.2.1). Genes: ahcY (I7X12_09985, A0A7U3WBB1)
  S-adenosyl-L-homocysteine + H2O = L-homocysteine + adenosine [RHEA:21708]

Pathway: L-homocysteine biosynthesis (amino-acid biosynthesis) in Halosimplex litoreum.
